Proteasomal Pup-dependent pathway in Mycolicibacterium hassiacum DSM 44199

Class: Protein degradation. Proteins placed by automatic annotation (unreviewed entries).

Other members. Genes: prcA (C731_2542, K5B8D3), pup (C731_2544, K5BB75), pafA (C731_2540, K5BFV8), C731_2545 (K5BFV9), prcB (C731_2543, K5BJQ0)
